UDP-alpha-D-xylose biosynthesis in Fusarium mundagurra

Class: Nucleotide-sugar biosynthesis. Proteins placed by automatic annotation (unreviewed entries).

Sub-pathway: UDP-alpha-D-xylose from UDP-alpha-D-glucuronate
Step 1 of 1: UDP-glucuronate decarboxylase (EC 4.1.1.35). Genes: FMUND_1068 (A0A8H6DNV8)
  UDP-alpha-D-glucuronate + H(+) = UDP-alpha-D-xylose + CO2 [RHEA:23916]
